Organism: Reinekea forsetii Hel1 31 D35, genome GCF_002795845.1 (Gammaproteobacteria); 10 of 12 orthologous groups of one pathway present.

- RlmE, 23S rRNA U2552 (ribose-2'-O)-methylase RlmE/FtsJ (COG0293; EC 2.1.1.166): REIFOR_RS02365 (WP_100256036.1, 214 aa)
- RlmF, 23S rRNA A1618 N6-methylase RlmF (COG3129; EC 2.1.1.181): REIFOR_RS04235 (WP_100256383.1, 310 aa)
- RlmH, 23S rRNA pseudoU1915 N3-methylase RlmH (COG1576; EC 2.1.1.177): REIFOR_RS13140 (WP_100257997.1, 155 aa)
- RlmJ, 23S rRNA A2030 N6-methylase RlmJ (COG2961; EC 2.1.1.266): REIFOR_RS00485 (WP_100255693.1, 274 aa)
- RlmK, 23S rRNA G2069 N7-methylase RlmK or C1962 C5-methylase RlmI (COG1092; EC 2.1.1.264): REIFOR_RS08410 (WP_100257133.1, 716 aa), REIFOR_RS15950 (WP_100258497.1, 398 aa)
- RlmL, 23S rRNA G2445 N2-methylase RlmL (COG0116; EC 2.1.1.173): REIFOR_RS08410 (WP_100257133.1, 716 aa)
- RlmM, 23S rRNA C2498 (ribose-2'-O)-methylase RlmM (COG2933; EC 2.1.1.186): REIFOR_RS05270 (WP_100256563.1, 357 aa)
- RlmN, 23S rRNA A2503 and tRNA A37 adenine C2-methylase RlmN (COG0820; EC 2.1.1.192): REIFOR_RS10230 (WP_100257463.1, 386 aa)
- RlhA, 23S rRNA C2501 and tRNA U34 5'-hydroxylation protein RlhA/YrrN/YrrO (COG0826): REIFOR_RS10555 (WP_100257524.1, 456 aa)
- RluA, 23S rRNA- or tRNA-specific pseudouridine synthase RluA (COG0564; EC 5.4.99.28;EC 5.4.99.29): REIFOR_RS01055 (WP_100255802.1, 268 aa), REIFOR_RS02130 (WP_100255995.1, 329 aa), REIFOR_RS03920 (WP_100256323.1, 532 aa), REIFOR_RS07515 (WP_100256968.1, 245 aa), REIFOR_RS08250 (WP_227003804.1, 316 aa), REIFOR_RS10890 (WP_100257588.1, 273 aa), REIFOR_RS11730 (WP_100257740.1, 220 aa), REIFOR_RS13540 (WP_100258070.1, 227 aa)
Not found in this genome: MrnC (COG1939), YhaM (COG3481)

Pathway or system: 23S rRNA modification.
